L-methionine biosynthesis via salvage pathway in Nitrosomonas stercoris

Class: Amino-acid biosynthesis. Proteins placed by automatic annotation (unreviewed entries).

Other members. Genes: Nstercoris_00529 (A0A4Y1YKF2)
